Organism: Salegentibacter flavus. Proteins placed by automatic annotation (unreviewed entries).

Sub-pathway: glutaryl-CoA from L-lysine
Step 6 of 6: dihydrolipoyllysine-residue succinyltransferase (EC 2.3.1.61). Genes: SAMN05660413_01465 (A0A1I4ZRG9)
  N(6)-[(R)-dihydrolipoyl]-L-lysyl-[protein] + succinyl-CoA = N(6)-[(R)-S(8)-succinyldihydrolipoyl]-L-lysyl-[protein] + CoA [RHEA:15213]

Pathway: L-lysine degradation via saccharopine pathway (amino-acid degradation) in Salegentibacter flavus.
